Organism: Marinobacterium aestuarii ST58-10, genome GCF_001651805.1 (Gammaproteobacteria); 8 of 9 orthologous groups of one pathway present.

- FolE, GTP cyclohydrolase I (COG0302; EC 3.5.4.16): A8C75_RS03705 (WP_067378272.1, 212 aa), A8C75_RS12920 (WP_067382988.1, 180 aa), A8C75_RS19485 (WP_067386039.1, 78 aa)
- FolE2, GTP cyclohydrolase II (COG1469; EC 3.5.4.16): A8C75_RS16200 (WP_227819950.1, 346 aa)
- NIF3, GTP cyclohydrolase II (COG0327; EC 3.5.4.16): A8C75_RS05865 (WP_067379380.1, 253 aa)
- FolB, Dihydroneopterin aldolase (COG1539; EC 4.1.2.25): A8C75_RS04480 (WP_067378707.1, 118 aa), A8C75_RS19480 (WP_067386038.1, 123 aa)
- FolK, 7,8-dihydro-6-hydroxymethylpterin-pyrophosphokinase (COG0801; EC 2.7.6.3): A8C75_RS01420 (WP_067377063.1, 173 aa), A8C75_RS04485 (WP_067378711.1, 172 aa), A8C75_RS22185 (WP_227819988.1, 159 aa)
- FolP, Dihydropteroate synthase (COG0294; EC 2.5.1.15): A8C75_RS22295 (WP_067386676.1, 292 aa)
- FolC, Folylpolyglutamate synthase/Dihydrofolate synthase (COG0285; EC 6.3.2.12;EC 6.3.2.17): A8C75_RS12810 (WP_067382930.1, 426 aa)
- FolA, Dihydrofolate reductase (COG0262; EC 1.5.1.3): A8C75_RS21560 (WP_067386436.1, 169 aa)
Not found in this genome: PhoA (COG1785)

Pathway or system: Folate biosynthesis.
